Phenylalanine metabolism in Micrococcus luteus RIT305
Subsystem of AGORA2 Micrococcus luteus RIT305, a genome-scale metabolic model of Micrococcus luteus RIT305, version 2.01. It holds 13 reactions and 13 genes.
Reactions are grouped by the subsystem they have in other AGORA2 strains.

- D-Erythrose 4-phosphate + Water + Phosphoenolpyruvate -> 2-Dehydro-3-deoxy-D-arabino-heptonate 7-phosphate + hydrogenphosphate in the cytoplasm. 3-deoxy-D-arabino-heptulosonate 7-phosphate synthetase (EC 4.1.2.15), encoded by unknown gene and Micrococcus_luteus_RIT305__.RAST.CDS.2141 and unknown gene.
- 2-Dehydro-3-deoxy-D-arabino-heptonate 7-phosphate -> 3-Dehydroquinate + hydrogenphosphate in the cytoplasm. 3-dehydroquinate synthase (EC 4.2.3.4), encoded by Micrococcus_luteus_RIT305__.RAST.CDS.129.
- 3-Dehydroquinate -> 3-Dehydroshikimate + Water in the cytoplasm. 3-dehydroquinate dehydratase, irreversible (EC 4.2.1.10), encoded by Micrococcus_luteus_RIT305__.RAST.CDS.1963.
- 3-Dehydroshikimate + proton + Nicotinamide adenine dinucleotide phosphate - reduced <-> Nicotinamide adenine dinucleotide phosphate + Shikimate in the cytoplasm. shikimate dehydrogenase (EC 1.1.1.25), encoded by Micrococcus_luteus_RIT305__.RAST.CDS.132.
- ATP + Shikimate -> ADP + proton + Shikimate 5-phosphate in the cytoplasm. shikimate kinase (EC 2.7.1.71), encoded by Micrococcus_luteus_RIT305__.RAST.CDS.130.
- Phosphoenolpyruvate + Shikimate 5-phosphate <-> 5-O-(1-Carboxyvinyl)-3-phosphoshikimate + hydrogenphosphate in the cytoplasm. 3-phosphoshikimate 1-carboxyvinyltransferase (EC 2.5.1.19), encoded by Micrococcus_luteus_RIT305__.RAST.CDS.520.
- 5-O-(1-Carboxyvinyl)-3-phosphoshikimate -> chorismate + hydrogenphosphate in the cytoplasm. chorismate synthase (EC 4.2.3.5), encoded by Micrococcus_luteus_RIT305__.RAST.CDS.131.
- chorismate -> Prephenate in the cytoplasm. chorismate mutase (EC 5.4.99.5), no gene assigned.
- L-Arogenate + Oxaloacetate <-> L-aspartate + Prephenate in the cytoplasm. L-arogenate:2-oxoglutarate aminotransferase (EC 2.6.1.57), encoded by Micrococcus_luteus_RIT305__.RAST.CDS.1485.
- proton + Prephenate -> Carbon dioxide + Water + keto-phenylpyruvate in the cytoplasm. prephenate dehydratase (EC 4.2.1.51), encoded by Micrococcus_luteus_RIT305__.RAST.CDS.82 or Micrococcus_luteus_RIT305__.RAST.CDS.15.
- 2-Oxoglutarate + L-phenylalanine <-> L-glutamate + keto-phenylpyruvate in the cytoplasm. Phenylalanine Transaminase (EC 2.6.1.1, 2.6.1.42, 2.6.1.5, 2.6.1.57, 2.6.1.58, 2.6.1.9), encoded by Micrococcus_luteus_RIT305__.RAST.CDS.1444 and Micrococcus_luteus_RIT305__.RAST.CDS.1485.
- ATP + Coenzyme A + phenylacetate -> AMP + phenylacetyl-CoA(4-) + Diphosphate in the cytoplasm. Phenylacetate Coenzyme A Ligase (EC 6.2.1.30), encoded by Micrococcus_luteus_RIT305__.RAST.CDS.597.
- proton + Nicotinamide adenine dinucleotide - reduced + O2 + Phenylpropanoate -> cis-3-(3-carboxyethyl)-3,5-cyclohexadiene-1,2-diol + Nicotinamide adenine dinucleotide in the cytoplasm. Phenylpropanoate Dioxygenase (EC 1.14.12.19), encoded by unknown gene and Micrococcus_luteus_RIT305__.RAST.CDS.1610.